Glycerolipid metabolism - Metabacillus dongyingensis
KEGG pathway mdg00561
Organism: Metabacillus dongyingensis (Prokaryotes > Bacteria > Bacilli > Metabacillus)
The steps and any description are KEGG's general ones. This genome's genes are matched to them by orthology.
Class: Metabolism > Lipid metabolism

Reactions
- 1-Acyl-sn-glycerol 3-phosphate => Phosphatidate. Phosphatidate + CoA <=> 1-Acyl-sn-glycerol 3-phosphate + Acyl-CoA (R02241, EC 2.3.1.51). Catalysed by 1-acyl-sn-glycerol-3-phosphate acyltransferase: K8L98_16575.
- Glycerol => sn-Glycerol 3-phosphate. ATP + Glycerol <=> ADP + sn-Glycerol 3-phosphate (R00847, EC 2.7.1.30). Catalysed by glycerol kinase: glpK (K8L98_04045).
- Acyl phosphate + sn-Glycerol 3-phosphate => 1-Acyl-sn-glycerol 3-phosphate. Acyl phosphate + sn-Glycerol 3-phosphate <=> 1-Acyl-sn-glycerol 3-phosphate + Orthophosphate (R12241, EC 2.3.1.275). Catalysed by acyl phosphate:glycerol-3-phosphate acyltransferase: plsY (K8L98_12355).
- 1,2-Diacyl-sn-glycerol => Phosphatidate. ATP + 1,2-Diacyl-sn-glycerol <=> ADP + Phosphatidate (R02240, EC 2.7.1.107). Catalysed by diacylglycerol kinase (ATP): K8L98_01955.
- 1,2-Diacyl-sn-glycerol => 3-D-Glucosyl-1,2-diacylglycerol. UDP-glucose + 1,2-Diacyl-sn-glycerol <=> UDP + 3-D-Glucosyl-1,2-diacylglycerol (R02689, EC 2.4.1.315). Catalysed by processive 1,2-diacylglycerol beta-glucosyltransferase: K8L98_15945.
- 3-D-Glucosyl-1,2-diacylglycerol => Diglucosyldiacylglycerol. 3-D-Glucosyl-1,2-diacylglycerol + UDP-glucose <=> Diglucosyldiacylglycerol + UDP (R04377, EC 2.4.1.315). Catalysed by processive 1,2-diacylglycerol beta-glucosyltransferase: K8L98_15945.
- Diglucosyldiacylglycerol => Glycerophosphoglycoglycerolipid. Phosphatidylglycerol + Diglucosyldiacylglycerol <=> 1,2-Diacyl-sn-glycerol + Glycerophosphoglycoglycerolipid (R05081, EC 2.7.8.20). Catalysed by lipoteichoic acid synthase: K8L98_14005, K8L98_14265, K8L98_17610.
- Digalactosyl-diacylglycerol => 1,2-Diacyl-3-beta-D-galactosyl-sn-glycerol. Digalactosyl-diacylglycerol + H2O <=> 1,2-Diacyl-3-beta-D-galactosyl-sn-glycerol + D-Galactose (R04470, EC 3.2.1.22). Catalysed by alpha-galactosidase: K8L98_15215, K8L98_20530; alpha-galactosidase: K8L98_01900.
- alpha-Kojibiosyldiacylglycerol => Glycerophosphoglycoglycerolipid. Phosphatidylglycerol + alpha-Kojibiosyldiacylglycerol <=> 1,2-Diacyl-sn-glycerol + Glycerophosphoglycoglycerolipid (R10849, EC 2.7.8.20). Catalysed by lipoteichoic acid synthase: K8L98_14005, K8L98_14265, K8L98_17610.
- D-Glyceraldehyde <=> D-Glycerate. D-Glyceraldehyde + NAD+ + H2O <=> D-Glycerate + NADH + H+ (R01752, EC 1.2.1.3). Catalysed by aldehyde dehydrogenase (NAD+): K8L98_13855, K8L98_01220.
- D-Glycerate => 2-Phospho-D-glycerate. D-Glycerate + ATP <=> 2-Phospho-D-glycerate + ADP (R08572, EC 2.7.1.165). Catalysed by glycerate 2-kinase: K8L98_08655.
- Acyl-[acyl-carrier protein] => Acyl phosphate. Acyl-[acyl-carrier protein] + Orthophosphate <=> Acyl phosphate + Acyl-carrier protein (R12240, EC 2.3.1.274). Catalysed by phosphate acyltransferase: plsX (K8L98_10825).
